Butanoate metabolism in Virgibacillus profundi

Class: Lipid metabolism. Proteins placed by automatic annotation (unreviewed entries).

Other members. Genes: CIL05_01675 (A0A2A2IJR0)
